One subsystem of Lactobacillus amylotrophicus DSM 20534 (Tjmoutinho/Lactobacillus), a genome-scale metabolic model of Amylolactobacillus amylotrophicus DSM 20534: 7 reactions and 5 genes.
The model file names no subsystems; reactions are grouped by the subsystem or pathway that their identifiers have in BiGG, VMH, KEGG or MetaCyc, so a group may be only a fragment of its pathway.

- ATP + L-Lysine + UDP-N-acetylmuramoyl-L-alanyl-D-glutamate ⇌ ADP + Phosphate + H+ + UDP-N-acetylmuramoyl-L-alanyl-D-glutamyl-L-lysine in the cytosol. UDP-N-acetylmuramoyl-L-alanyl-D-glutamate:L-lysine gamma-ligase (ADP-forming) (EC 6.3.2.7), encoded by 1423722_._3_._peg_._1164.
- H2O + Bactoprenyl diphosphate → Phosphate + 2 H+ + Undecaprenylphosphate in the cytosol. Undecaprenyl-diphosphate phosphohydrolase (EC 3.6.1.27), encoded by 1423722_._3_._peg_._521.
- Undecaprenylphosphate + UDPMurAc(oyl-L-Ala-D-gamma-Glu-L-Lys-D-Ala-D-Ala) ⇌ UMP + MurAc(oyl-L-Ala-D-gamma-Glu-L-Lys-D-Ala-D-Ala)-diphospho- undecaprenol in the cytosol. UDPMurAc(oyl-L-Ala-D-gamma-Glu-L-Lys-D-Ala-D-Ala):undecaprenyl-phosphate phospho-N-acetylmuramoyl-pentapeptide-transferase (EC 2.7.8.13), encoded by 1423722_._3_._peg_._326.
- Undecaprenylphosphate + UDP-N-acetylmuramoyl-L-alanyl-D-glutamyl-6-carboxy-L-lysyl-D-alanyl- D-alanine ⇌ UMP + Undecaprenyl-diphospho-N-acetylmuramoyl-L-alanyl-D-glutamyl-meso-2-6-diaminopimeloyl-D-alanyl-D-alanine in the cytosol. UDP-N-acetylmuramoyl-L-alanyl-gamma-D-glutamyl-meso-2,6-diaminopimeloyl-D-alanyl-D-alanine:undecaprenyl-phosphate phospho-N-acetylmuramoyl-pentapeptide-transferase (EC 2.7.8.13), encoded by 1423722_._3_._peg_._326.
- UDP-N-acetylglucosamine + Undecaprenyl-diphospho-N-acetylmuramoyl-L-alanyl-D-glutamyl-meso-2-6-diaminopimeloyl-D-alanyl-D-alanine ⇌ UDP + Undecaprenyl-diphospho-N-acetylmuramoyl--N-acetylglucosamine-L-ala-D-glu-meso-2-6-diaminopimeloyl-D-ala-D-ala in the cytosol. UDP-N-acetyl-D-glucosamine:undecaprenyl-diphospho-N-acetylmuramoyl-L-alanyl-gamma-D-glutamyl-meso-2,6-diaminopimeloyl-D-alanyl-D-alanine 4-beta-N-acetylglucosaminlytransferase (EC 2.4.1.227), encoded by 1423722_._3_._peg_._324.
- UDP-N-acetylglucosamine + MurAc(oyl-L-Ala-D-gamma-Glu-L-Lys-D-Ala-D-Ala)-diphospho- undecaprenol ⇌ UDP + Undecaprenyl-diphospho-N-acetylmuramoyl-(N-acetylglucosamine)-L-alanyl-gamma-D-glutamyl-L-lysyl-D-alanyl-D-alanine in the cytosol. UDP-N-acetyl-D-glucosamine:N-acetyl-alpha-D-muramyl(oyl-L-Ala-gamma-D-Glu-L-Lys-D-Ala-D-Ala)-diphosphoundecaprenol 4-beta-N-acetylglucosaminlytransferase (EC 2.4.1.227), encoded by 1423722_._3_._peg_._324.
- ATP + NH3 + Undecaprenyl-diphospho-N-acetylmuramoyl-(N-acetylglucosamine)-L-alanyl-gamma-D-glutamyl-L-lysyl-D-alanyl-D-alanine → ADP + Phosphate + H+ + Undecaprenyl-diphospho-N-acetylmuramoyl-(N-acetylglucosamine)-L-alanyl-D-isoglutaminyl-L-lysyl-D-alanyl-D-alanine in the cytosol. Undecaprenyl-diphospho-N-acetylmuramoyl-(N-acetylglucosamine)-L-alanyl-gamma-D-glutamyl-L-lysyl-D-alanyl-D-alanine:ammonia ligase (ADP-forming) (EC 6.3.5.-), encoded by 1423722_._3_._peg_._22.

Genes: 1423722_._3_._peg_._324, 1423722_._3_._peg_._326, 1423722_._3_._peg_._1164, 1423722_._3_._peg_._22, 1423722_._3_._peg_._521

Subsystem: Peptidoglycan biosynthesis